tRNA modification in Alistipes finegoldii DSM 17242

Genome GCF_000265365.1 (Bacteroidota); 33 of 67 orthologous groups present.

- DusA, tRNA-dihydrouridine synthase (COG0042; EC 1.3.1.91): ALFI_RS13715 (WP_014776256.1, 340 aa)
  (1) 5,6-dihydrouridine(20) in tRNA + NADP(+) = uridine(20) in tRNA + NADPH + H(+). (2) 5,6-dihydrouridine(20) in tRNA + NAD(+) = uridine(20) in tRNA + NADH + H(+)
- MiaA, tRNA A37 N6-isopentenylltransferase MiaA (COG0324; EC 2.5.1.75): ALFI_RS15710 (WP_014776540.1, 301 aa)
  adenosine(37) in tRNA + dimethylallyl diphosphate = N(6)-dimethylallyladenosine(37) in tRNA + diphosphate
- MiaB, tRNA A37 methylthiotransferase MiaB (COG0621; EC 2.8.4.3): ALFI_RS09820 (WP_014775700.1, 432 aa), ALFI_RS12860 (WP_014776123.1, 462 aa), ALFI_RS15920 (WP_009598199.1, 432 aa)
  N(6)-dimethylallyladenosine(37) in tRNA + (sulfur carrier)-SH + AH2 + 2 S-adenosyl-L-methionine = 2-methylsulfanyl-N(6)-dimethylallyladenosine(37) in tRNA + (sulfur carrier)-H + 5'-deoxyadenosine + L-methionine + A + S-adenosyl-L-homocysteine + 2 H(+)
- TsaB, tRNA A37 threonylcarbamoyladenosine modification protein TsaB (COG1214): ALFI_RS12375 (WP_014776055.1, 235 aa)
- TsaC, tRNA A37 threonylcarbamoyladenosine synthetase subunit TsaC/SUA5/YrdC (COG0009; EC 2.7.7.87): ALFI_RS09630 (WP_014775670.1, 193 aa), ALFI_RS13375 (WP_014776212.1, 200 aa)
  L-threonine + hydrogencarbonate + ATP = L-threonylcarbamoyladenylate + diphosphate + H2O
- TsaD, tRNA A37 threonylcarbamoyltransferase TsaD (COG0533; EC 2.3.1.234): ALFI_RS00230 (WP_014774305.1, 340 aa)
  L-threonylcarbamoyladenylate + adenosine(37) in tRNA = N(6)-L-threonylcarbamoyladenosine(37) in tRNA + AMP + H(+)
- TsaE, tRNA A37 threonylcarbamoyladenosine biosynthesis protein TsaE (COG0802): ALFI_RS11615 (WP_014775965.1, 138 aa)
- TcdA, tRNA A37 threonylcarbamoyladenosine dehydratase (COG1179): ALFI_RS14440 (WP_175282412.1, 242 aa)
- TrmB, tRNA G46 N7-methylase TrmB (COG0220; EC 2.1.1.33): ALFI_RS01935 (WP_014774566.1, 249 aa)
  guanosine(46) in tRNA + S-adenosyl-L-methionine = N(7)-methylguanosine(46) in tRNA + S-adenosyl-L-homocysteine
- TrmD, tRNA G37 N-methylase TrmD (COG0336; EC 2.1.1.228): ALFI_RS07920 (WP_009597642.1, 226 aa)
  guanosine(37) in tRNA + S-adenosyl-L-methionine = N(1)-methylguanosine(37) in tRNA + S-adenosyl-L-homocysteine + H(+)
- MnmA, tRNA U34 2-thiouridine synthase MnmA/TrmU, contains the PP-loop ATPase domain (COG0482; EC 2.8.1.13): ALFI_RS01225 (WP_014774451.1, 438 aa)
  S-sulfanyl-L-cysteinyl-[protein] + uridine(34) in tRNA + AH2 + ATP = 2-thiouridine(34) in tRNA + L-cysteinyl-[protein] + A + AMP + diphosphate + H(+)
- MnmE, tRNA U34 5-carboxymethylaminomethyl modifying GTPase MnmE/TrmE (COG0486): ALFI_RS02570 (WP_009597764.1, 476 aa)
- MnmG, tRNA U34 5-carboxymethylaminomethyl modifying enzyme MnmG/GidA (COG0445): ALFI_RS07285 (WP_009598461.1, 627 aa)
- PcnB, tRNA nucleotidyltransferase/poly(A) polymerase (COG0617; EC 2.7.7.72): ALFI_RS09610 (WP_014775666.1, 469 aa)
  a tRNA precursor + 2 CTP + ATP = a tRNA with a 3' CCA end + 3 diphosphate
- QueA, S-adenosylmethionine:tRNA-ribosyltransferase-isomerase (queuine synthetase) (COG0809; EC 2.4.99.17): ALFI_RS05390 (WP_009597097.1, 403 aa), ALFI_RS08075 (WP_009597673.1, 349 aa)
  7-aminomethyl-7-carbaguanosine(34) in tRNA + S-adenosyl-L-methionine = epoxyqueuosine(34) in tRNA + adenine + L-methionine + 2 H(+)
- QueD, 6-pyruvoyl-tetrahydropterin synthase (COG0720; EC 4.1.2.50): ALFI_RS07330 (WP_014775355.1, 150 aa)
  7,8-dihydroneopterin 3'-triphosphate + H2O = 6-carboxy-5,6,7,8-tetrahydropterin + triphosphate + acetaldehyde + 2 H(+)
- QueE, 7-carboxy-7-deazaguanine synthase NrdG/QueE (COG0602; EC:4.3.99.3): ALFI_RS00685 (WP_009598834.1, 211 aa)
  6-carboxy-5,6,7,8-tetrahydropterin + H(+) = 7-carboxy-7-carbaguanine + NH4(+)
- QueG, Epoxyqueuosine reductase QueG (queuosine biosynthesis) (COG1600; EC 1.17.99.6): ALFI_RS01865 (WP_014774552.1, 302 aa)
  epoxyqueuosine(34) in tRNA + AH2 = queuosine(34) in tRNA + A + H2O
- SpoU, tRNA G18 (ribose-2'-O)-methylase SpoU (COG0566; EC 2.1.1.34): ALFI_RS05600 (WP_014775105.1, 251 aa), ALFI_RS06095 (WP_009598121.1, 227 aa), ALFI_RS12425 (WP_009596975.1, 243 aa), ALFI_RS13050 (WP_014776154.1, 178 aa)
  guanosine(18) in tRNA + S-adenosyl-L-methionine = 2'-O-methylguanosine(18) in tRNA + S-adenosyl-L-homocysteine + H(+)
- TadA, tRNA(Arg) A34 adenosine deaminase TadA (COG0590; EC 3.5.4.33): ALFI_RS01875 (WP_014774554.1, 149 aa)
  adenosine(34) in tRNA + H2O + H(+) = inosine(34) in tRNA + NH4(+)
- RluF, tRNA(Tyr)-35 pseudouridylate synthase RluF (COG1187): ALFI_RS14095 (WP_014776302.1, 453 aa)
- Tgt, Queuine/archaeosine tRNA-ribosyltransferase (COG0343; EC 2.4.2.29): ALFI_RS06640 (WP_042493987.1, 376 aa)
  7-aminomethyl-7-carbaguanine + guanosine(34) in tRNA = 7-aminomethyl-7-carbaguanosine(34) in tRNA + guanine
- TilS, tRNA(Ile)-lysidine synthase TilS/MesJ or tRNA-C32 2-thiocytidine synthase TtcA (COG0037; EC 6.3.4.19;EC 2.8.1.-): ALFI_RS02200 (WP_009597897.1, 447 aa)
  cytidine(34) in tRNA(Ile2) + L-lysine + ATP = lysidine(34) in tRNA(Ile2) + AMP + diphosphate + H(+)
- Trm4, tRNA-C34 or C48 C5-methylase Trm4/Trm9 (COG0144; EC:2.1.1.229;EC 2.1.1.-): ALFI_RS00760 (WP_014774371.1, 480 aa)
  5-(carboxymethyl)uridine(34) in tRNA + S-adenosyl-L-methionine = 5-(2-methoxy-2-oxoethyl)uridine(34) in tRNA + S-adenosyl-L-homocysteine
- TrmA, tRNA/tmRNA/rRNA uracil-C5-methylase, TrmA/RlmC/RlmD family (COG2265; EC 2.1.1.35;EC 2.1.1.189;EC 2.1.1.190): ALFI_RS07000 (WP_009599133.1, 382 aa), ALFI_RS07945 (WP_042493438.1, 469 aa)
  uridine(54) in tRNA + S-adenosyl-L-methionine = 5-methyluridine(54) in tRNA + S-adenosyl-L-homocysteine + H(+); uridine(747) in 23S rRNA + S-adenosyl-L-methionine = 5-methyluridine(747) in 23S rRNA + S-adenosyl-L-homocysteine + H(+); uridine(1939) in 23S rRNA + S-adenosyl-L-methionine = 5-methyluridine(1939) in 23S rRNA + S-adenosyl-L-homocysteine + H(+)
- Dcm, tRNA-C38 C5-methylase DNMT2/TRDMT1 (COG0270; EC 2.1.1.204): ALFI_RS01000 (WP_014774411.1, 582 aa), ALFI_RS04075 (WP_014774884.1, 582 aa), ALFI_RS09080 (WP_014775578.1, 582 aa)
  cytidine(38) in tRNA + S-adenosyl-L-methionine = 5-methylcytidine(38) in tRNA + S-adenosyl-L-homocysteine + H(+)
- CmoM, tRNA-U34 5-carboxymethoxyuridine methylase CmoM (COG2227; EC:2.1.1.-): ALFI_RS12645 (WP_009598561.1, 264 aa), ALFI_RS13600 (WP_014776238.1, 254 aa), ALFI_RS17625 (WP_161990498.1, 86 aa)
- TapT, tRNA-U47 aminocarboxypropyltransferase TapT (COG1187; EC:2.5.1.25): ALFI_RS14095 (WP_014776302.1, 453 aa)
  a uridine in tRNA + S-adenosyl-L-methionine = a 3-[(3S)-3-amino-3-carboxypropyl]uridine in tRNA + S-methyl-5'-thioadenosine + H(+)
- TrmN6, tRNA1(Val) A37 N6-methylase TrmN6 (COG4123; EC 2.1.1.223): ALFI_RS13930 (WP_014776281.1, 238 aa)
  adenosine(37) in tRNA1(Val) + S-adenosyl-L-methionine = N(6)-methyladenosine(37) in tRNA1(Val) + S-adenosyl-L-homocysteine + H(+)
- TrmR, tRNA 5-hydroxyU34 O-methylase TrmR/YrrM (COG4122; EC 2.1.1.-): ALFI_RS16110 (WP_009598302.1, 215 aa)
- TruA, tRNA-U38,U39,U40 pseudouridine synthase TruA (COG0101; EC 5.4.99.12): ALFI_RS16070 (WP_014776593.1, 254 aa)
  uridine(38/39/40) in tRNA = pseudouridine(38/39/40) in tRNA
- TruB, tRNA-U55 pseudouridine synthase TruB (COG0130; EC 5.4.99.25): ALFI_RS08080 (WP_014775461.1, 238 aa)
  uridine(55) in tRNA = pseudouridine(55) in tRNA
- Tyw1, Wyosine [tRNA(Phe)-imidazoG37] synthetase (COG0731; EC 4.1.3.44): ALFI_RS05995 (WP_014775163.1, 257 aa)
  N(1)-methylguanosine(37) in tRNA(Phe) + pyruvate + S-adenosyl-L-methionine = 4-demethylwyosine(37) in tRNA(Phe) + 5'-deoxyadenosine + L-methionine + CO2 + H2O
Not found in this genome: MiaE (COG4445), Bud32 (COG3642), Pcc1 (COG2892), Trm11 (COG1041), MnmC (COG4121), QueC (COG0603), QueFC (COG0780), CCA1 (COG1746), Cgi121 (COG1617), Gcd14 (COG2519), Pus10 (COG1258), SEN2 (COG1676), SelU (COG2603), Tan1 (COG1818), Thg1 (COG4021), TiaS (COG1571), TmcA (COG1444), TmcAL (COG1323), Trl1 (COG5324), Trm5 (COG2520), Trm7 (COG0293), TrmFO (COG1206), TrmJ (COG0565), CmoB (COG0500), TrmK (COG2384), TrmL (COG0219), TrmO (COG1720), TrmY (COG1901), Trm1 (COG1867), Trm10 (COG2419), Trm14 (COG0116), TruD (COG0585), Tyw3 (COG1590),  (COG2117)
